Molybdopterin biosynthesis in Novosphingobium kunmingense

Class: Cofactor biosynthesis. Proteins placed by automatic annotation (unreviewed entries).

Member: molybdopterin synthase (EC 2.8.1.12). Genes: B0I00_1176 (A0A2N0I450)
  2 [molybdopterin-synthase sulfur-carrier protein]-C-terminal-Gly-aminoethanethioate + cyclic pyranopterin phosphate + H2O = molybdopterin + 2 [molybdopterin-synthase sulfur-carrier protein]-C-terminal Gly-Gly + 2 H(+) [RHEA:26333]
Member: molybdopterin molybdotransferase (EC 2.10.1.1). Genes: B0I00_2821 (A0A2N0H5I0)
  adenylyl-molybdopterin + molybdate = Mo-molybdopterin + AMP + H(+) [RHEA:35047]
Member: GTP 3',8-cyclase (EC 4.1.99.22). Genes: moaA (B0I00_1178, A0A2N0I462)
  GTP + AH2 + S-adenosyl-L-methionine = (8S)-3',8-cyclo-7,8-dihydroguanosine 5'-triphosphate + 5'-deoxyadenosine + L-methionine + A + H(+) [RHEA:49576]
Member: cyclic pyranopterin monophosphate synthase (EC 4.6.1.17). Genes: moaC (B0I00_0735, A0A2N0I2X1)
  (8S)-3',8-cyclo-7,8-dihydroguanosine 5'-triphosphate = cyclic pyranopterin phosphate + diphosphate [RHEA:49580]
Other members. Genes: B0I00_2820 (A0A2N0H5H0)
